MapMan bin: Vesicle trafficking > Golgi-ER retrograde trafficking > vesicle tethering > DSL1 tethering complex > component MIP1
Species: Salvia bowleyana
Database: MapMan bin assignment (PLAZA 5.0)
Identifier: 22.2.3.2.2
Parent bin: Vesicle trafficking > Golgi-ER retrograde trafficking > vesicle tethering > DSL1 tethering complex

Genes assigned to this bin (1):
- SalBow7G0507
